MapMan bin: RNA biosynthesis > RNA polymerase II-dependent transcription > transcription co-activation
Species: Oropetium thomaeum
Database: MapMan bin assignment (PLAZA 5.0)
Identifier: 15.3.4
Parent bin: RNA biosynthesis > RNA polymerase II-dependent transcription
Child terms with annotated genes: RNA biosynthesis > RNA polymerase II-dependent transcription > transcription co-activation > TAF module shared with SAGA/TFIId complexes (6); RNA biosynthesis > RNA polymerase II-dependent transcription > transcription co-activation > TFIId complex (15); RNA biosynthesis > RNA polymerase II-dependent transcription > transcription co-activation > SAGA complex (21); RNA biosynthesis > RNA polymerase II-dependent transcription > transcription co-activation > MEDIATOR complex (40)

RNA biosynthesis > RNA polymerase II-dependent transcription > transcription co-activation > TAF module shared with SAGA/TFIId complexes (6):
Ot_Chr3_g12859, Ot_Chr3_g12773, Ot_Chr4_g26521, Ot_Chr2_g15753, Ot_Chr2_g05829, Ot_Chr1_g11431

RNA biosynthesis > RNA polymerase II-dependent transcription > transcription co-activation > TFIId complex (15):
Ot_Chr10_g17035, Ot_Chr10_g21787, Ot_Chr10_g25581, Ot_Chr1_g21618, Ot_Chr2_g06038, Ot_Chr2_g06176, Ot_Chr2_g06536, Ot_Chr2_g15772, Ot_Chr3_g11596, Ot_Chr3_g11777, Ot_Chr3_gn33897, Ot_Chr4_g25159, Ot_Chr4_gn35524, Ot_Un118_g25822, Ot_Un119_gn40027

RNA biosynthesis > RNA polymerase II-dependent transcription > transcription co-activation > SAGA complex (21):
Ot_Chr10_g18102 Ot_Chr10_g24081 Ot_Chr10_gn30323 Ot_Chr10_gn30325 Ot_Chr1_g20921 Ot_Chr1_g21025 Ot_Chr2_g15772 Ot_Chr2_g16178 Ot_Chr3_g09026 Ot_Chr3_gn33897 Ot_Chr4_g07583 Ot_Chr4_g07652 Ot_Chr5_g05372 Ot_Chr5_g05375 Ot_Chr5_g15258 Ot_Chr6_g01871 Ot_Chr6_g01932 Ot_Chr6_g09003 Ot_Chr7_g10308 Ot_Chr7_g10371 Ot_Un150_gn40249

RNA biosynthesis > RNA polymerase II-dependent transcription > transcription co-activation > MEDIATOR complex (40):
Ot_Chr9_g23315, Ot_Chr1_g04104, Ot_Chr3_g07037, Ot_Chr9_g25963, Ot_Chr2_g25279, Ot_Chr7_g10186, Ot_Chr3_g06872, Ot_Chr3_g17994, Ot_Chr2_g05754, Ot_Chr10_gn30363, Ot_Chr2_g06171, Ot_Chr5_gn36391, Ot_Chr7_g26879, Ot_Chr4_g21295, Ot_Chr2_g17132, Ot_Chr10_g18241, Ot_Chr1_gn31315, Ot_Chr2_g06404, Ot_Chr4_g08365, Ot_Chr3_g23953, Ot_Chr1_g28119, Ot_Chr2_gn32087, Ot_Chr1_g20189, Ot_Chr3_g09691, Ot_Chr6_g23873,
Ot_Chr2_g24260, Ot_Chr1_g18470, Ot_Chr5_g02989, Ot_Chr4_gn35337, Ot_Chr9_g14441, Ot_Chr7_g16519, Ot_Chr2_g06523, Ot_Chr9_g23316, Ot_Chr1_g20063, Ot_Chr3_g17798, Ot_Chr7_g10384, Ot_Chr1_g09367, Ot_Chr6_g01966, Ot_Chr6_g08795, Ot_Chr5_g05085
